EMBL GEMs Gryllotalpicola ginsengisoli DSM 22003: Transport, Outer Membrane
Organism: Gryllotalpicola ginsengisoli DSM 22003
8 reactions and 1 gene.
The model file names no subsystems; reactions are grouped by the subsystem or pathway that their identifiers have in BiGG, VMH, KEGG or MetaCyc, so a group may be only a fragment of its pathway.

1. 4-Hydroxybenzoate transport (extracellular)
   4-Hydroxybenzoate [extracellular space] <-> 4-Hydroxybenzoate [periplasm]

2. Benzaldehyde transport via diffusion (Extra-organism to periplasm)
   Benzaldehyde [periplasm] <-> Benzaldehyde [extracellular space]

3. 4-hydroxyphenylacetate transport via diffusion (extracellular to periplasm)
   4-Hydroxyphenylacetate [extracellular space] <-> 4-Hydroxyphenylacetate [periplasm]
   Genes: WP_022883202.1

4. Octadecenoate (n-C18:1) transport via facilitated irreversible diffusion (extracellular to periplasm)
   Octadecenoate (n-C18:1) [extracellular space] -> Octadecenoate (n-C18:1) [periplasm]

5. Protoheme transport irreversible out via diffusion (periplasm to extracellular)
   Protoheme [periplasm] -> Protoheme [extracellular space]

6. Salmochelin S4 Fe III transport via ton system extracellular
   H+ [periplasm] + Salmochelin-S4-Fe-III [extracellular space] -> H+ [cytosol] + Salmochelin-S4-Fe-III [periplasm]

7. Tetradecanoate transport via facilitated irreversible diffusion (extracellular to periplasm)
   Tetradecanoate (n-C14:0) [extracellular space] -> Tetradecanoate (n-C14:0) [periplasm]

8. Tetradecenoate transport via facilitated irreversible diffusion (extracellular to periplasm)
   Tetradecenoate (n-C14:1) [extracellular space] -> Tetradecenoate (n-C14:1) [periplasm]